Protoheme biosynthesis in Allostella humosa

Class: Porphyrin-containing compound metabolism. Proteins placed by automatic annotation (unreviewed entries).

Sub-pathway: protoheme from protoporphyrin-IX
Step 1 of 1: protoporphyrin ferrochelatase (EC 4.98.1.1); coproporphyrin ferrochelatase (EC 4.99.1.9). Genes: hemH (EDC65_2818, A0A3N1LJB9)
  heme b + 2 H(+) = protoporphyrin IX + Fe(2+) [RHEA:22584]
  Fe-coproporphyrin III + 2 H(+) = coproporphyrin III + Fe(2+) [RHEA:49572]
